A KEGG organism pathway
Organism: Isoptericola variabilis (Prokaryotes > Bacteria > Actinomycetota > Isoptericola)
The steps and any description are KEGG's general ones. This genome's genes are matched to them by orthology.

[Reactions]
Dolichyl phosphate D-mannose + [Protein]-L-serine <=> Dolichyl phosphate + G13027 (R07620, EC 2.4.1.109). Catalysed by dolichyl-phosphate-mannose-protein mannosyltransferase: Isova_2526.

The pathway described above: Other types of O-glycan biosynthesis - Isoptericola variabilis
KEGG pathway iva00514
Class: Metabolism > Glycan biosynthesis and metabolism
